Streptococcus mitis S022-V3-A4

Carbohydrate-active enzymes of this genome, by CAZy family (locus or protein name [GenBank protein]).
Taxonomy ID: 28037
Lineage: cellular organisms; Bacteria; Bacillati; Bacillota; Bacilli; Lactobacillales; Streptococcaceae; Streptococcus; group; Streptococcus mitis
Glycoside Hydrolases (GH) in 27 proteins; GlycosylTransferases (GT) in 38 proteins; Carbohydrate Esterases (CE) in 3 proteins; Carbohydrate-Binding Modules (CBM) in 13 proteins

GH1
  M594_09000 [QKL33810.1]
  M594_07240 (AscB) [QKL33490.1]
GH2+CBM71+CBM71
  M594_07055 [QKL33454.1]
GH13
  M594_03590 [QKL32815.1]
  M594_08620 [QKL33738.1]
GH20
  M594_09690 [QKL33944.1]
GH20+GH20
  M594_00285 [QKL32253.1]
GH23
  M594_04660 [QKL33017.1]
GH25
  M594_04360 [QKL32959.1]
GH29
  M594_01735 [QKL32489.1]
GH32
  M594_08020 [QKL33630.1]
GH35
  M594_00295 [QKL32255.1]
GH38
  M594_09700 [QKL33946.1]
GH73
  M594_06465 [QKL33344.1]
GH77
  M594_00625 (MalQ) [QKL32313.1]
GH92
  M594_09710 [QKL33948.1]
GH95
  M594_01785 [QKL32499.1]
GH101+CBM32
  M594_08530 [QKL33722.1]
GH125
  M594_09705 [QKL33947.1]
GT2
  M594_08225 [QKL33669.1]
  M594_05250 [QKL33118.1]
  M594_05260 [QKL33120.1]
  M594_03665 [QKL32829.1]
  M594_05225 [QKL33113.1]
  M594_05255 [QKL33119.1]
  M594_02935 [QKL34034.1]
  M594_08560 [QKL33728.1]
  M594_05245 [QKL33117.1]
  M594_09620 [QKL33930.1]
GT4
  M594_05280 [QKL33124.1]
  M594_05235 [QKL33115.1]
  M594_08570 [QKL33730.1]
  M594_08170 (GtfA) [QKL33659.1]
  M594_06235 [QKL33300.1]
  M594_06240 [QKL34056.1]
GT5
  M594_05780 (GlgA) [QKL33214.1]
GT8
  M594_08220 (fragment) [QKL33668.1]
  M594_08210 [QKL34067.1]
  M594_08165 (GtfB) [QKL33658.1]
  M594_08215 [QKL33667.1]
GT8+GT8+GT101
  M594_08205 [QKL33666.1]
GT26
  M594_08575 [QKL34069.1]
GT28
  M594_07355 [QKL33513.1]
GT35
  M594_00630 (GlgP) [QKL32314.1]
GT51
  M594_08520 [QKL33720.1]
  M594_01030 [QKL32372.1]
  M594_00680 [QKL32324.1]
GT113
  M594_08200 [QKL33665.1]
  M594_05265 [QKL33121.1]
  M594_08540 [QKL33724.1]
GT119
  M594_06280 [QKL33308.1]
  M594_07035 [QKL33450.1]
GT121
  M594_02325 [QKL32578.1]
GT122
  M594_05220 [QKL33112.1]
GT125
  M594_08550 [QKL33726.1]
GTnc
  M594_05270 [QKL33122.1]
CE4
  M594_07010 [QKL33445.1]
CE7
  M594_02725 [QKL32650.1]
CE9
  M594_00900 (NagA) [QKL32349.1]
CBM32+GH20+CBM32+GH84+CBM32+CBM32
  M594_08525 [QKL33721.1]
CBM32+GH85
  M594_01875 [QKL32516.1]
CBM34+GH13
  M594_05110 [QKL34049.1]
CBM40+GH33
  M594_02730 [QKL32651.1]
CBM41+CBM41+CBM48+GH13
  M594_08985 [QKL33807.1]
CBM41+CBM48+GH13
  M594_05805 (PulA) [QKL33219.1]
CBM48+GH13
  M594_05795 (GlgB) [QKL33217.1]
CBM50
  M594_09595 [QKL33925.1]
  M594_00865 [QKL32343.1]